Amino acids and related molecules in Saccharomonospora glauca K62
Subsystem of EMBL GEMs Saccharomonospora glauca K62, a genome-scale metabolic model of Saccharomonospora glauca K62. It holds 10 reactions and 8 genes.
The model file names no subsystems; reactions are grouped by the subsystem or pathway that their identifiers have in BiGG, VMH, KEGG or MetaCyc, so a group may be only a fragment of its pathway.

1. D alanyl aminopeptidase, EC 3.4.13.22
   D-Alanyl-D-alanine + H2O => 2 D-Alanine  (extracellular space)
   Genes: WP_005464404.1

2. Dihydroxy acid dehydratase  2 3 dihydroxy 3 methylpentanoate
   (R)-2,3-Dihydroxy-3-methylpentanoate => H2O + R 2 Oxo 3 methylpentanoate  (cytosol)

3. Isoleucine dehydrogenase, EC 1.4.1.20, 1.4.1.9
   H2O + L-Isoleucine + Nicotinamide adenine dinucleotide <=> H+ + Nicotinamide adenine dinucleotide - reduced + Ammonium + R 2 Oxo 3 methylpentanoate  (cytosol)
   Genes: WP_005465788.1

4. Gamma glutamyltransferase, EC 3.4.19, 3.4.19.13
   Reduced glutathione + H2O <=> Cys-Gly + L-Glutamate  (extracellular space)
   Genes: WP_005463351.1

5. Imidazolonepropionase, EC 3.5.2, 3.5.2.7
   H2O + 4-Imidazolone-5-propanoate => N-Formimidoyl-L-glutamate  (cytosol)
   Genes: WP_005463262.1

6. Ornithine carbamoyltransferase, EC 2.1.3.3
   Carbamoyl phosphate + L Ornithine <=> L-Citrulline + H+ + Phosphate  (cytosol)
   Genes: WP_005464212.1

7. Ornithine transaminase, EC 2.6.1.13
   2-Oxoglutarate + L Ornithine => L-Glutamate + L-Glutamate 5-semialdehyde  (cytosol)
   Genes: WP_005465241.1

8. 5 deoxyribos 5 ylhomocysteinase, EC 4.4.1.21
   H2O + S-Ribosyl-L-homocysteine => L-Homocysteine + D-Ribose  (cytosol)

9. O succinylhomoserine lyase  methanethiol, EC 4.2.99.9
   O-Succinyl-L-homoserine + Methanethiol => H+ + L-Methionine + Succinate  (cytosol)
   Genes: WP_005460760.1

10. Tryptophanase  L cysteine, EC 4.4.1.1, 4.4.1.28, 4.4.1.8
   L-Cysteine + H2O => H+ + Hydrogen sulfide + Ammonium + Pyruvate  (cytosol)
   Genes: WP_005464044.1